Organism: Burkholderia puraquae. Proteins placed by automatic annotation (unreviewed entries).

Member: acyl phosphate:glycerol-3-phosphate acyltransferase (EC 2.3.1.275). Genes: plsY (B7G54_22330, A0A1X1PCX3)
  an acyl phosphate + sn-glycerol 3-phosphate = a 1-acyl-sn-glycero-3-phosphate + phosphate [RHEA:34075]
Member: phosphate acyltransferase (EC 2.3.1.274). Genes: plsX (B7G54_15295, A0A1X1PHV8)
  a fatty acyl-[ACP] + phosphate = an acyl phosphate + holo-[ACP] [RHEA:42292]

Pathway: phospholipid metabolism (lipid metabolism) in Burkholderia puraquae.
